Pathway: Terpenoid backbone biosynthesis - Maniola jurtina (meadow brown)
KEGG pathway mju00900
Organism: Maniola jurtina (meadow brown) (Eukaryotes > Animals > Insects > Lepidoptera)
Derived from the reference map by orthology, which does not show that the pathway is active here.
Class: Metabolism > Metabolism of terpenoids and polyketides

Terpenoids, also known as isoprenoids, are a large class of natural products consisting of isoprene (C5) units. There are two biosynthetic pathways, the mevalonate pathway and the non-mevalonate pathway or the MEP/DOXP pathway, for the terpenoid building blocks: isopentenyl diphosphate (IPP) and dimethylallyl diphosphate (DMAPP). The action of prenyltransferases then generates higher-order building blocks: geranyl diphosphate (GPP), farsenyl diphosphate (FPP), and geranylgeranyl diphosphate (GGPP), which are the precursors of monoterpenoids (C10), sesquiterpenoids (C15), and diterpenoids (C20), respectively. Condensation of these building blocks gives rise to the precursors of sterols (C30) and carotenoids (C40). The MEP/DOXP pathway is absent in higher animals and fungi, but in green plants the MEP/DOXP and mevalonate pathways co-exist in separate cellular compartments. The MEP/DOXP pathway, operating in the plastids, is responsible for the formation of essential oil monoterpenes and linalyl acetate, some sesquiterpenes, diterpenes, and carotenoids and phytol. The mevalonate pathway, operating in the cytosol, gives rise to triterpenes, sterols, and most sesquiterpenes.

## C5 isoprenoid biosynthesis, mevalonate pathway (module M00095, complete in this genome)
(1) Acetyl-CoA <=> Acetoacetyl-CoA. 2 Acetyl-CoA <=> CoA + Acetoacetyl-CoA (R00238, EC 2.3.1.9). Catalysed by acetyl-CoA C-acetyltransferase: Acat1 (123870093).
(2) Acetoacetyl-CoA + Acetyl-CoA => (S)-3-Hydroxy-3-methylglutaryl-CoA. (S)-3-Hydroxy-3-methylglutaryl-CoA + CoA <=> Acetyl-CoA + H2O + Acetoacetyl-CoA (R01978, EC 2.3.3.10). Catalysed by hydroxymethylglutaryl-CoA synthase: Hmg-s (123875397).
(3) (S)-3-Hydroxy-3-methylglutaryl-CoA => (R)-Mevalonate. (R)-Mevalonate + CoA + 2 NADP+ <=> (S)-3-Hydroxy-3-methylglutaryl-CoA + 2 NADPH + 2 H+ (R02082, EC 1.1.1.34). Catalysed by hydroxymethylglutaryl-CoA reductase (NADPH): Hmgcr (123879195).
(4) (R)-Mevalonate => (R)-5-Phosphomevalonate. ATP + (R)-Mevalonate <=> ADP + (R)-5-Phosphomevalonate (R02245, EC 2.7.1.36). Catalysed by mevalonate kinase: Mk (123871490).
(5) (R)-5-Phosphomevalonate => (R)-5-Diphosphomevalonate. ATP + (R)-5-Phosphomevalonate <=> ADP + (R)-5-Diphosphomevalonate (R03245, EC 2.7.4.2). Catalysed by phosphomevalonate kinase: Mpk (123874450).
(6) (R)-5-Diphosphomevalonate => Isopentenyl diphosphate. ATP + (R)-5-Diphosphomevalonate <=> ADP + Orthophosphate + Isopentenyl diphosphate + CO2 (R01121, EC 4.1.1.33). Catalysed by diphosphomevalonate decarboxylase: Mvd (123873524).
(7) Isopentenyl diphosphate <=> Dimethylallyl diphosphate (R01123, EC 5.3.3.2). Catalysed by isopentenyl-diphosphate Delta-isomerase: Idi (123875214).

## C10-C20 isoprenoid biosynthesis, bacteria (module M00364, partly present)
(1) Dimethylallyl diphosphate + Isopentenyl diphosphate => Geranyl diphosphate. Dimethylallyl diphosphate + Isopentenyl diphosphate <=> Diphosphate + Geranyl diphosphate (R01658, EC 2.5.1.1). Catalysed by geranylgeranyl diphosphate synthase, type III: qm (123867743), 123870956.
(2) Geranyl diphosphate + Isopentenyl diphosphate => trans,trans-Farnesyl diphosphate. Geranyl diphosphate + Isopentenyl diphosphate <=> Diphosphate + trans,trans-Farnesyl diphosphate (R02003, EC 2.5.1.10). Catalysed by geranylgeranyl diphosphate synthase, type III: qm, 123870956.
(3) trans,trans-Farnesyl diphosphate + Isopentenyl diphosphate => Geranylgeranyl diphosphate. trans,trans-Farnesyl diphosphate + Isopentenyl diphosphate <=> Diphosphate + Geranylgeranyl diphosphate (R02061, EC 2.5.1.29). Catalysed by geranylgeranyl diphosphate synthase, type III: qm, 123870956.

## Further reactions
  trans,trans-Farnesyl diphosphate => ditrans,polycis-Polyprenyl diphosphate. trans,trans-Farnesyl diphosphate + n Isopentenyl diphosphate <=> ditrans,polycis-Polyprenyl diphosphate + n Diphosphate (R05556, EC 2.5.1.87). Catalysed by ditrans,polycis-polyprenyl diphosphate synthase: Dhdds (123866229); dehydrodolichyl diphosphate syntase complex subunit NUS1: Tango14 (123870347).
  (2E,6E)-Farnesol <=> 2-trans,6-trans-Farnesal. (2E,6E)-Farnesol + NADP+ <=> 2-trans,6-trans-Farnesal + NADPH + H+ (R03264, EC 1.1.1.216). Catalysed by NADP+-dependent farnesol dehydrogenase: 123871123.
  trans,trans-Farnesyl diphosphate => all-trans-Decaprenyl diphosphate. trans,trans-Farnesyl diphosphate + 7 Isopentenyl diphosphate <=> all-trans-Decaprenyl diphosphate + 7 Diphosphate (R09249, EC 2.5.1.91). Catalysed by decaprenyl-diphosphate synthase subunit 1: qless (123867620); decaprenyl-diphosphate synthase subunit 2: Pdss2 (123866955), 123875259, 123875260, 123879224.
  trans,trans-Farnesyl diphosphate => S-Farnesyl protein. trans,trans-Farnesyl diphosphate + Protein-cysteine <=> S-Farnesyl protein + Diphosphate (R09844, EC 2.5.1.58). Catalysed by protein farnesyltransferase subunit beta: Fntb (123874796); protein farnesyltransferase/geranylgeranyltransferase type-1 subunit alpha: Fnta (123870532).
  S-Farnesyl protein => Protein C-terminal S-farnesyl-L-cysteine. S-Farnesyl protein + H2O <=> Protein C-terminal S-farnesyl-L-cysteine + Peptide (R09845, EC 3.4.24.84). Catalysed by STE24 endopeptidase: 123870251; intramembrane prenyl-peptidase: Sras (123874921).
  Protein C-terminal S-farnesyl-L-cysteine => Protein C-terminal S-farnesyl-L-cysteine methyl ester. S-Adenosyl-L-methionine + Protein C-terminal S-farnesyl-L-cysteine <=> S-Adenosyl-L-homocysteine + Protein C-terminal S-farnesyl-L-cysteine methyl ester (R04496, EC 2.1.1.100). Catalysed by protein-S-isoprenylcysteine O-methyltransferase: ste14 (123872855).

## Modules complete in this genome
  C5 isoprenoid biosynthesis, mevalonate pathway (M00095)
